AGORA2 Bacillus massiliosenegalensis JC6: Vitamin B6 metabolism
Organism: Bacillus massiliosenegalensis JC6
8 reactions and 8 genes.

1. Erythrose 4-phosphate dehydrogenase (E4PD), EC 1.2.1.72
   D-Erythrose 4-phosphate + H2O + NAD+ <=> 4-Phospho-D-erythronate + 2 H+ + NADH  (cytosol)
   Genes: BMSHG_RS06760

2. Pyridoxine 5-Phosphate Oxidase (PDX5PO), EC 1.4.3.5
   O2 + Pyridoxine 5-phosphate => Hydrogen peroxide + Pyridoxal 5-phosphate  (cytosol)
   Genes: BMSHG_RS12935 or BMSHG_RS12925

3. pyridoxine 5-phosphate oxidase (anaerboic (PDX5PO2), EC 1.4.3.5
   NAD+ + Pyridoxine 5-phosphate => H+ + NADH + Pyridoxal 5-phosphate  (cytosol)

4. Pyridoxine biosynthesis glutamine amidotransferase (PLPS), EC 2.4.2.-
   Glyceraldehyde 3-phosphate + L-glutamine + D-ribulose 5-phosphate(2-) => L-glutamate + 3 H2O + H+ + phosphate + Pyridoxal 5-phosphate  (cytosol)
   Genes: BMSHG_RS25180 or BMSHG_RS25175

5. O-Phospho-4-hydroxy-L-threonine:2-oxoglutarate aminotransferase (OHPBAT), EC 2.6.1.52
   L-glutamate + 2-Oxo-3-hydroxy-4-phosphobutanoate <=> 2-Oxoglutarate + O-Phospho-4-hydroxy-L-threonine  (cytosol)
   Genes: BMSHG_RS05015

6. 4-Hydroxy-L-threonine synthase (4HTHRS), EC 4.2.3.1
   H2O + O-Phospho-4-hydroxy-L-threonine => 4-Hydroxy-L-threonine + phosphate  (cytosol)
   Genes: BMSHG_RS19570

7. NAD-dependent threonine 4-phosphate dehydrogenase (PHTHRDH), EC 1.1.1.262
   NAD+ + O-Phospho-4-hydroxy-L-threonine <=> 2-Amino-3-oxo-4-phosphonooxybutyrate + H+ + NADH  (cytosol)
   Genes: BMSHG_RS08515

8. Pyridoxamine 5-Phosphate Oxidase (PYAM5POr), EC 1.4.3.5
   H2O + O2 + Pyridoxamine 5-phosphate => Hydrogen peroxide + Ammonium + Pyridoxal 5-phosphate  (cytosol)
   Genes: BMSHG_RS12935 or BMSHG_RS12925